Dilated cardiomyopathy - Heterocephalus glaber (naked mole-rat)
KEGG pathway hgl05414
Organism: Heterocephalus glaber (naked mole-rat) (Eukaryotes > Animals > Mammals > Rodents)
Projected from a reference pathway through KEGG orthologs, so not all of it need apply to this organism.
Class: Human Diseases > Cardiovascular disease

Dilated cardiomyopathy (DCM) is a heart muscle disease characterised by dilation and impaired contraction of the left or both ventricles that results in progressive heart failure and sudden cardiac death from ventricular arrhythmia. Genetically inherited forms of DCM ("familial" DCM) have been identified in 25-35% of patients presenting with this disease, and the inherited gene defects are an important cause of "familial" DCM. The pathophysiology may be separated into two categories: defects in force generation and defects in force transmission. In cases where an underlying pathology cannot be identified, the patient is diagnosed with an "idiopathic" DCM. Current hypotheses regarding causes of "idiopathic" DCM focus on myocarditis induced by enterovirus and subsequent autoimmune myocardium impairments. Antibodies to the beta1-adrenergic receptor (beta1AR), which are detected in a substantial number of patients with "idiopathic" DCM, may increase the concentration of intracellular cAMP and intracellular Ca2+, a condition often leading to a transient hyper-performance of the heart followed by depressed heart function and heart failure.

Interactions and regulation (reference wiring, genes placed by orthology)
  Key: -> activation, -| inhibition, => induced expression, =| repressed expression, --- binding, -+- dissociation, ..> indirect effect, -/- lost interaction, ... state change.
  Lama1/Lama2 --- Dag1
  Dag1 --- Dag1
  Dag1 --- Dmd; the complex of Sgcd + Sgcg/Sgcz + Sgcb + Sgca/Sgce
  Dmd --- Actg1/Actb
  101696611 [IGH]/101722770 [IGH] -> Adrb1
  Adrb1 -> Gnas/101705689 [GNAS]
  Gnas/101705689 [GNAS] -> Adcy1 group (Adcy1, Adcy2, Adcy3, Adcy4, Adcy5, Adcy6, Adcy7, Adcy8, Adcy9)
  Adcy1 group -> 3',5'-Cyclic AMP
  3',5'-Cyclic AMP -> Prkaca/Prkacb
  Prkaca/Prkacb -> Cacna1c group (Cacna1c, Cacna1d, Cacna1f, Cacna1s, Cacnb1, Cacnb2, Cacnb3, Cacnb4, Cacna2d1, Cacna2d2, Cacna2d3, Cacna2d4, Cacng1, Cacng2, Cacng3, Cacng4, Cacng5, Cacng6, Cacng7, Cacng8); Ryr2 (phosphorylation)
  Prkaca/Prkacb -| Pln (phosphorylation)
  Pln -| Atp2a1/Atp2a2/Atp2a3
  the complex of Itga1 group (Itga1, Itga2, Itga2b, Itga3, Itga4, Itga5, Itga6, Itga7, Itga8, Itga9, Itga10, Itga11, Itgav) + Itgb1 group (Itgb1, Itgb3, Itgb4, Itgb5, Itgb6, Itgb7, Itgb8) --- Actg1/Actb
  Sspn --- the complex of Sgcd + Sgcg/Sgcz + Sgcb + Sgca/Sgce
  Cav3 --- Nos1
  Nos1 --- the complex of Snta1/Sntb1/Sntb2 + Dtna + Dmd
  Tnnc1 --- Tnni3; Tnnt2
  Tnnt2 --- Tnni3; Tpm1 group (Tpm1, Tpm2, Tpm3, Tpm4, LOC101713035, LOC101721424)
  Tnni3 --- Actc1
  Actc1 --- Tpm1 group; Myh7/Myh6
  Myh7/Myh6 --- Myl3; Myl2/LOC101714346
  Mybpc3 --- Myh7/Myh6

Genes
  Tnf (101718432): tumor necrosis factor [K03156]
  Adrb1 (101706546): adrenoceptor beta 1 [K04141]
  Prkaca (101707235): protein kinase cAMP-activated catalytic subunit alpha [K04345; EC 2.7.11.11]
  Prkacb (101721558): protein kinase cAMP-activated catalytic subunit beta [K04345; EC 2.7.11.11]
  101705689: guanine nucleotide-binding protein G(s) subunit alpha isoforms short [K04632]
  Gnas (101716905): GNAS complex locus [K04632]
  Cacna1c (101717129): calcium voltage-gated channel subunit alpha1 C [K04850]
  Cacna1d (101714832): calcium voltage-gated channel subunit alpha1 D [K04851]
  Cacna1f (101722090): calcium voltage-gated channel subunit alpha1 F [K04853]
  Cacna1s (101726232): calcium voltage-gated channel subunit alpha1 S [K04857]
  Cacna2d1 (101708369): calcium voltage-gated channel auxiliary subunit alpha2delta 1 [K04858]
  Cacna2d2 (101710707): calcium voltage-gated channel auxiliary subunit alpha2delta 2 [K04859]
  Cacna2d3 (101712827): calcium voltage-gated channel auxiliary subunit alpha2delta 3 [K04860]
  Cacna2d4 (101705589): calcium voltage-gated channel auxiliary subunit alpha2delta 4 [K04861]
  Cacnb1 (101714578): calcium voltage-gated channel auxiliary subunit beta 1 [K04862]
  Cacnb2 (101713647): calcium voltage-gated channel auxiliary subunit beta 2 [K04863]
  Cacnb3 (101696342): calcium voltage-gated channel auxiliary subunit beta 3 [K04864]
  Cacnb4 (101723713): calcium voltage-gated channel auxiliary subunit beta 4 [K04865]
  Cacng1 (101714630): calcium voltage-gated channel auxiliary subunit gamma 1 [K04866]
  Cacng2 (101700752): calcium voltage-gated channel auxiliary subunit gamma 2 [K04867]
  Cacng3 (101723508): calcium voltage-gated channel auxiliary subunit gamma 3 [K04868]
  Cacng4 (101714984): calcium voltage-gated channel auxiliary subunit gamma 4 [K04869]
  Cacng5 (101715359): calcium voltage-gated channel auxiliary subunit gamma 5 [K04870]
  Cacng6 (101722990): calcium voltage-gated channel auxiliary subunit gamma 6 [K04871]
  Cacng7 (101697969): calcium voltage-gated channel auxiliary subunit gamma 7 [K04872]
  Cacng8 (101723340): calcium voltage-gated channel auxiliary subunit gamma 8 [K04873]
  Ryr2 (101703865): ryanodine receptor 2 [K04962]
  Igf1 (101707684): insulin like growth factor 1 [K05459]
  Lama1 (101717328): laminin, alpha 1/2 [K05637]
  Lama2 (101725515): laminin, alpha 1/2 [K05637]
  Actg1 (101702483): actin gamma 1 [K05692]
  Actb (101717255): actin beta [K05692]
  Itgb1 (101711253): integrin subunit beta 1 [K05719]
  Slc8a3 (101700465): solute carrier family 8 member A3 [K05849]
  Slc8a2 (101708998): solute carrier family 8 member A2 [K05849]
  Slc8a1 (101711105): solute carrier family 8 member A1 [K05849]
  Pln (101699885): phospholamban [K05852]
  Atp2a1 (101716306): ATPase sarcoplasmic/endoplasmic reticulum Ca2+ transporting 1 [K05853; EC 7.2.2.10]
  Atp2a2 (101720630): ATPase sarcoplasmic/endoplasmic reticulum Ca2+ transporting 2 [K05853; EC 7.2.2.10]
  Atp2a3 (101726683): ATPase sarcoplasmic/endoplasmic reticulum Ca2+ transporting 3 [K05853; EC 7.2.2.10]
  Tnnc1 (101702386): troponin C1, slow skeletal and cardiac type [K05865]
  Dag1 (101714190): dystroglycan 1 [K06265]
  Itga2b (101714332): integrin subunit alpha 2b [K06476]
  Itga1 (101703242): integrin subunit alpha 1 [K06480]
  Itga2 (101702532): integrin subunit alpha 2 [K06481]
  Itga3 (101699399): integrin subunit alpha 3 [K06482]
  Itga4 (101709723): integrin subunit alpha 4 [K06483]
  Itga5 (101714885): integrin subunit alpha 5 [K06484]
  Itga6 (101705215): integrin subunit alpha 6 [K06485]
  Itgav (101717672): integrin subunit alpha V [K06487]
  Itgb3 (101715910): integrin subunit beta 3 [K06493]
  Itgb4 (101697313): integrin subunit beta 4 [K06525]
  Itga7 (101702836): integrin subunit alpha 7 [K06583]
  Itga8 (101724376): integrin subunit alpha 8 [K06584]
  Itga9 (101717104): integrin subunit alpha 9 [K06585]
  Itga10 (101701994): integrin subunit alpha 10 [K06586]
  Itga11 (101710116): integrin subunit alpha 11 [K06587]
  Itgb5 (101702445): integrin subunit beta 5 [K06588]
  Itgb6 (101701540): integrin subunit beta 6 [K06589]
  Itgb7 (101719620): integrin subunit beta 7 [K06590]
  Itgb8 (101703316): integrin subunit beta 8 [K06591]
  101696611: putative V-set and immunoglobulin domain-containing-like protein IGHV4OR15-8 [K06856]
  101722770: putative V-set and immunoglobulin domain-containing-like protein IGHV4OR15-8 [K06856]
  Des (101716469): desmin [K07610]
  Adcy1 (101711366): adenylate cyclase 1 [K08041; EC 4.6.1.1]
  Adcy2 (101718304): adenylate cyclase 2 [K08042; EC 4.6.1.1]
  Adcy3 (101713887): adenylate cyclase 3 [K08043; EC 4.6.1.1]
  Adcy4 (101719464): adenylate cyclase 4 [K08044; EC 4.6.1.1]
  Adcy5 (101702436): adenylate cyclase 5 [K08045; EC 4.6.1.1]
  Adcy6 (101698189): adenylate cyclase 6 [K08046; EC 4.6.1.1]
  Adcy7 (101712483): adenylate cyclase 7 [K08047; EC 4.6.1.1]
  Adcy8 (101698293): adenylate cyclase 8 [K08048; EC 4.6.1.1]
  Adcy9 (101714605): adenylate cyclase 9 [K08049; EC 4.6.1.1]
  Tpm3 (101701017): tropomyosin 3 [K09290]
  LOC101713035 (101713035): tropomyosin alpha-3 chain [K09290]
  Agt (101717217): angiotensinogen [K09821]
  Myl2 (101713909): myosin light chain 2 [K10351]
  LOC101714346 (101714346): myosin regulatory light chain 2, ventricular/cardiac muscle isoform-like [K10351]
  Dmd (101715920): dystrophin [K10366]
  Tpm1 (101714552): tropomyosin 1 (alpha) [K10373]
  Tpm2 (101720780): tropomyosin 2 (beta) [K10374]
  Tpm4 (101709758): tropomyosin 4 [K10375]
  LOC101721424 (101721424): tropomyosin alpha-4 chain [K10375]
  Tnni3 (101711288): troponin I3, cardiac type [K12044]
  Tnnt2 (101722846): troponin T2, cardiac type [K12045]
  Actc1 (101723544): actin, alpha, cardiac muscle 1 [K12314]
  Sgcd (101712896): delta-sarcoglycan [K12563]
  Sgcg (101700577): gamma-sarcoglycan [K12564]
  Sgca (101702821): alpha-sarcoglycan [K12565]
  Sgcb (101704913): beta-sarcoglycan [K12566]
  Ttn (101717863): titin [K12567; EC 2.7.11.1]
  Mybpc3 (101708550): myosin-binding protein C, cardiac-type [K12568]
  Emd (101700947): emerin [K12569]
  Lmna (101704567): lamin A/C [K12641]
  Myl3 (101716754): myosin light chain 3 [K12749]
  Cav3 (101716522): caveolin 3 [K12959]
  Nos1 (101711993): nitric oxide synthase 1 [K13240; EC 1.14.13.39]
  Tgfb1 (101704230): transforming growth factor beta 1 [K13375]
  Tgfb2 (101707457): transforming growth factor beta 2 [K13376]
  Tgfb3 (101712904): transforming growth factor beta 3 [K13377]
  Myh7 (101707190): myosin-7 [K17751]
  Myh6 (101707554): myosin-6 [K17751]
  Sspn (101717409): sarcospan [K22194]
  Snta1 (101721241): alpha-syntrophin [K24063]
  Sntb1 (101715580): beta-syntrophin [K24064]
  Sntb2 (101717267): beta-syntrophin [K24064]
  Dtna (101702677): dystrobrevin alpha [K26998]
  Sgce (101723078): epsilon-sarcoglycan [K27061]
  Sgcz (101713331): zeta-sarcoglycan [K27062]
